Base excision repair - Shewanella litorisediminis
KEGG pathway slit03410
Organism: Shewanella litorisediminis (Prokaryotes > Bacteria > other Gammaproteobacteria > Shewanella)
Projected from a reference pathway through KEGG orthologs, so not all of it need apply to this organism.
Class: Genetic Information Processing > Replication and repair

[Genes]
* nth (JQC75_09315): endonuclease III [K10773; EC 3.2.2.-, 4.2.99.18]
* ung (JQC75_06055): uracil-DNA glycosylase [K03648; EC 3.2.2.27]
* ung (JQC75_14635): uracil-DNA glycosylase [K03648; EC 3.2.2.27]
* mutY (JQC75_12915): A/G-specific adenine glycosylase [K03575; EC 3.2.2.31]
* mutM (JQC75_00545): bifunctional DNA-formamidopyrimidine glycosylase/DNA-(apurinic or apyrimidinic site) lyase [K10563; EC 3.2.2.23, 4.2.99.18]
* JQC75_11300: DNA-3-methyladenine glycosylase 2 family protein [K13529; EC 3.2.2.21]
* JQC75_00080: DNA-3-methyladenine glycosylase I [K01246; EC 3.2.2.20]
* xthA (JQC75_10965): exodeoxyribonuclease III [K01142; EC 3.1.11.2]
* polA (JQC75_00445): DNA polymerase I [K02335; EC 2.7.7.7]
* recJ (JQC75_14180): single-stranded-DNA-specific exonuclease RecJ [K07462; EC 3.1.-.-]
* ligA (JQC75_07450): NAD-dependent DNA ligase LigA [K01972; EC 6.5.1.2]
